EMBL GEMs Lentzea albida DSM 44437: Anaplerotic Reactions
Organism: Lentzea albida DSM 44437
7 reactions and 9 genes.
The model file names no subsystems; reactions are grouped by the subsystem or pathway that their identifiers have in BiGG, VMH, KEGG or MetaCyc, so a group may be only a fragment of its pathway.

1. Isocitrate lyase, EC 4.1.3.1
   Isocitrate → Glyoxylate + Succinate  (cytosol)
   Genes: WP_089924543.1

2. Malate synthase, EC 2.3.3.9
   Acetyl-CoA + Glyoxylate + H2O → CoA + H+ + L-Malate  (cytosol)
   Genes: WP_089917610.1 or WP_089924539.1

3. Malic enzyme (NAD), EC 1.1.1.39
   L-Malate + NAD+ → CO2 + NADH + Pyruvate  (cytosol)
   Genes: WP_089927363.1

4. Malic enzyme (NADP), EC 1.1.1.40
   L-Malate + NADP+ → CO2 + NADPH + Pyruvate  (cytosol)
   Genes: WP_089908756.1 or WP_089927363.1

5. Inorganic diphosphatase, EC 3.6.1.1
   H2O + Diphosphate → H+ + 2 Phosphate  (cytosol)
   Genes: WP_089908272.1 or WP_089910480.1 or WP_089921909.1

6. Inorganic triphosphatase, EC 3.6.1.25
   H2O + Inorganic triphosphate → H+ + Phosphate + Diphosphate  (cytosol)
   Genes: WP_089910480.1 or WP_089921909.1

7. Phosphoenolpyruvate carboxykinase, EC 4.1.1.49
   ATP + Oxaloacetate → ADP + CO2 + Phosphoenolpyruvate  (cytosol)
   Genes: WP_089918426.1